A KEGG organism pathway
Organism: Cavia porcellus (domestic guinea pig) (Eukaryotes > Animals > Mammals > Rodents)
Derived from the reference map by orthology, which does not show that the pathway is active here.

Interactions and regulation (reference wiring, genes placed by orthology):
4-Aminobutanoate activates Gabra2 group (Gabra2, Gabra6, Gabra4, Gabra1, Gabra3, Gabra5, Gabrb1, Gabrb2, Gabrb3, Gabrg1, Gabrg2, Gabrg3, Gabrd, Gabre, Gabrq, Gabrp, Gabrr3, Gabrr1, Gabrr2) and Gabbr1/Gabbr2.
Gabbr1/Gabbr2 activates Gnai1 group (Gnai1, Gnai2, Gnai3, Gnao1, Gnb1, Gnb2, Gnb3, Gnb4, Gnb5, Gng2, Gng3, Gng4, Gng5, Gng7, Gng8, Gng11, Gng12, Gng13, Gngt1, Gngt2).
Gnai1 group activates Kcnj6.
Morphine sulfate (USP)/Morphine hydrochloride hydrate (JP19)/Morphine (BAN) activates Oprm1.
Oprm1 activates Gnai1 group.
Gnai1 group activates Kcnj3 group (Kcnj3, Kcnj6, Kcnj9, Kcnj5).
Gnai1 group inhibits Adcy1 group (Adcy1, Adcy2, Adcy3, Adcy4, Adcy5, Adcy6, Adcy7, Adcy8, Adcy9) and Cacna1a/Cacna1b.
Adcy1 group activates 3',5'-Cyclic AMP.
3',5'-Cyclic AMP activates Prkacb/Prkaca.
Grk3 group (Grk3, Grk2, Grk4, Grk5, Grk6) activates Oprm1 by phosphorylation.
Oprm1 activates 100732158 [GNAS]/100732436 [GNAS].
Gnai1 group activates Adcy1 group.
Prkacb/Prkaca activates Gnai1 group by phosphorylation.
100732158 [GNAS]/100732436 [GNAS] activates Adcy1 group.
Dopamine activates Drd1.
Drd1 activates 100732158 [GNAS]/100732436 [GNAS].
Arrb2/Arrb1 binds Oprm1.
Prkca/Prkcb/Prkcg activates Adcy1 group.
Prkca/Prkcb/Prkcg activates Gnai1 group by phosphorylation.
Adenosine activates Adora1.

Genes:
Grk3 (100730505): beta-adrenergic receptor kinase 2 isoform X1 [K00910; EC 2.7.11.15]
Grk2 (100732560): beta-adrenergic receptor kinase 1 isoform X1 [K00910; EC 2.7.11.15]
Prkca (100713627): protein kinase C alpha type [K02677; EC 2.7.11.13]
Drd1 (100729180): D(1A) dopamine receptor [K04144]
Oprm1 (100379267): mu-type opioid receptor [K04215]
Adora1 (100135472): adenosine receptor A1 [K04265]
Cacna1a (100726277): LOW QUALITY PROTEIN: voltage-dependent P/Q-type calcium channel subunit alpha-1A [K04344]
Prkacb (100712694): cAMP-dependent protein kinase catalytic subunit beta isoform X1 [K04345; EC 2.7.11.11]
Prkaca (100735694): cAMP-dependent protein kinase catalytic subunit alpha isoform X1 [K04345; EC 2.7.11.11]
Gng12 (100719463): guanine nucleotide-binding protein G(I)/G(S)/G(O) subunit gamma-12 isoform X1 [K04347]
Arrb2 (100716149): LOW QUALITY PROTEIN: beta-arrestin-2 [K04439]
Arrb1 (100731801): beta-arrestin-1 isoform X1 [K04439]
Gnao1 (100716648): guanine nucleotide-binding protein G(o) subunit alpha [K04534]
Gnb1 (100216360): guanine nucleotide-binding protein G(I)/G(S)/G(T) subunit beta-1 [K04536]
Gnb2 (100718398): guanine nucleotide-binding protein G(I)/G(S)/G(T) subunit beta-2 [K04537]
Gnb4 (100735635): guanine nucleotide-binding protein subunit beta-4 [K04538]
Gnb5 (100719049): guanine nucleotide-binding protein subunit beta-5 isoform X1 [K04539]
Gng3 (100730267): guanine nucleotide-binding protein G(I)/G(S)/G(O) subunit gamma-3 isoform X2 [K04540]
Gng4 (100728440): guanine nucleotide-binding protein G(I)/G(S)/G(O) subunit gamma-4 [K04541]
Gng5 (106025507): guanine nucleotide-binding protein G(I)/G(S)/G(O) subunit gamma-5 [K04542]
Gng7 (100731054): guanine nucleotide-binding protein G(I)/G(S)/G(O) subunit gamma-7 [K04543]
Gng8 (100725986): guanine nucleotide-binding protein G(I)/G(S)/G(O) subunit gamma-8 [K04544]
Gng11 (100734182): guanine nucleotide-binding protein G(I)/G(S)/G(O) subunit gamma-11 [K04546]
Gng13 (100718998): guanine nucleotide-binding protein G(I)/G(S)/G(O) subunit gamma-13 [K04547]
Gngt1 (100733904): guanine nucleotide-binding protein G(T) subunit gamma-T1 [K04548]
Gngt2 (100714012): guanine nucleotide-binding protein G(I)/G(S)/G(O) subunit gamma-T2 [K04549]
Gabbr1 (100170763): gamma-aminobutyric acid type B receptor subunit 1 isoform X1 [K04615]
Gabbr2 (100170764): gamma-aminobutyric acid type B receptor subunit 2 [K04615]
Gnai1 (100135528): guanine nucleotide-binding protein G(i) subunit alpha-1 [K04630]
Gnai2 (100135529): guanine nucleotide-binding protein G(i) subunit alpha-2 [K04630]
Gnai3 (100135530): guanine nucleotide-binding protein G(k) subunit alpha [K04630]
100732158: guanine nucleotide-binding protein G(s) subunit alpha [K04632]
100732436: guanine nucleotide-binding protein G(s) subunit alpha [K04632]
Cacna1b (100735203): voltage-dependent N-type calcium channel subunit alpha-1B [K04849]
Kcnj3 (100190980): LOW QUALITY PROTEIN: G protein-activated inward rectifier potassium channel 1 [K04997]
Kcnj5 (100722552): G protein-activated inward rectifier potassium channel 4 [K04999]
Kcnj6 (100714547): G protein-activated inward rectifier potassium channel 2 [K05000]
Kcnj9 (100729246): LOW QUALITY PROTEIN: G protein-activated inward rectifier potassium channel 3 [K05002]
Gabra2 (100720796): gamma-aminobutyric acid receptor subunit alpha-2 isoform X2 [K05175]
Gabra6 (100720891): gamma-aminobutyric acid receptor subunit alpha-6 isoform X1 [K05175]
Gabra4 (100721252): gamma-aminobutyric acid receptor subunit alpha-4 [K05175]
Gabra1 (100721626): gamma-aminobutyric acid receptor subunit alpha-1 [K05175]
Gabra3 (100725783): gamma-aminobutyric acid receptor subunit alpha-3 isoform X2 [K05175]
Gabra5 (100729411): gamma-aminobutyric acid receptor subunit alpha-5 [K05175]
Gabrb1 (100719515): gamma-aminobutyric acid receptor subunit beta-1 [K05181]
Gabrb2 (100720162): gamma-aminobutyric acid receptor subunit beta-2 isoform X1 [K05181]
Gabrb3 (100731340): gamma-aminobutyric acid receptor subunit beta-3 [K05181]
Gabrd (100735228): gamma-aminobutyric acid receptor subunit delta [K05184]
Gabre (100729952): gamma-aminobutyric acid receptor subunit epsilon [K05185]
Gabrg1 (100718407): gamma-aminobutyric acid receptor subunit gamma-1 [K05186]
Gabrg2 (100723005): gamma-aminobutyric acid receptor subunit gamma-2 isoform X1 [K05186]
Gabrg3 (100729690): gamma-aminobutyric acid receptor subunit gamma-3 [K05186]
Gabrp (100721816): gamma-aminobutyric acid receptor subunit pi [K05189]
Gabrr3 (100722225): gamma-aminobutyric acid receptor subunit rho-3 [K05190]
Gabrr1 (100734705): gamma-aminobutyric acid receptor subunit rho-1 isoform X1 [K05190]
Gabrr2 (100735541): gamma-aminobutyric acid receptor subunit rho-2 [K05190]
Gabrq (100729123): gamma-aminobutyric acid receptor subunit theta [K05192]
Gnb3 (100725705): guanine nucleotide-binding protein G(I)/G(S)/G(T) subunit beta-3 isoform X2 [K07825]
Gng2 (100731111): guanine nucleotide-binding protein G(I)/G(S)/G(O) subunit gamma-2 [K07826]
Adcy1 (100715672): adenylate cyclase type 1 [K08041; EC 4.6.1.1]
Adcy2 (100731999): adenylate cyclase type 2 isoform X1 [K08042; EC 4.6.1.1]
Adcy3 (100725667): adenylate cyclase type 3 [K08043; EC 4.6.1.1]
Adcy4 (100715532): adenylate cyclase type 4 [K08044; EC 4.6.1.1]
Adcy5 (100714732): adenylate cyclase type 5 isoform X1 [K08045; EC 4.6.1.1]
Adcy6 (100731224): adenylate cyclase type 6 isoform X1 [K08046; EC 4.6.1.1]
Adcy7 (100726699): adenylate cyclase type 7 [K08047; EC 4.6.1.1]
Adcy8 (100722340): adenylate cyclase type 8 isoform X1 [K08048; EC 4.6.1.1]
Adcy9 (100717226): adenylate cyclase type 9 isoform X2 [K08049; EC 4.6.1.1]
Grk4 (100718627): G protein-coupled receptor kinase 4 [K08291; EC 2.7.11.16]
Grk5 (100719009): G protein-coupled receptor kinase 5 [K08291; EC 2.7.11.16]
Grk6 (100735666): G protein-coupled receptor kinase 6 isoform X2 [K08291; EC 2.7.11.16]
Pde4a (100135594): cAMP-specific 3',5'-cyclic phosphodiesterase 4A isoform X1 [K13293; EC 3.1.4.53]
Pde4d (100302668): cAMP-specific 3',5'-cyclic phosphodiesterase 4D isoform X3 [K13293; EC 3.1.4.53]
Pde4c (100716702): LOW QUALITY PROTEIN: cAMP-specific 3',5'-cyclic phosphodiesterase 4C [K13293; EC 3.1.4.53]
Pde4b (100720296): cAMP-specific 3',5'-cyclic phosphodiesterase 4B isoform X2 [K13293; EC 3.1.4.53]
Pde3b (100731540): LOW QUALITY PROTEIN: cGMP-inhibited 3',5'-cyclic phosphodiesterase B [K13296; EC 3.1.4.17]
Pde11a (100302674): dual 3',5'-cyclic-AMP and -GMP phosphodiesterase 11A [K13298; EC 3.1.4.17, 3.1.4.35]
Pde1a (100527956): calcium/calmodulin-dependent 3',5'-cyclic nucleotide phosphodiesterase 1A isoform X1 [K13755; EC 3.1.4.17]
Pde1b (100527959): calcium/calmodulin-dependent 3',5'-cyclic nucleotide phosphodiesterase 1B isoform X1 [K13755; EC 3.1.4.17]
Pde1c (100726194): calcium/calmodulin-dependent 3',5'-cyclic nucleotide phosphodiesterase 1C [K13755; EC 3.1.4.17]
Slc32a1 (100732194): vesicular inhibitory amino acid transporter [K15015]
Pde2a (100713716): cGMP-dependent 3',5'-cyclic phosphodiesterase isoform X3 [K18283; EC 3.1.4.17]
Pde7b (100527957): cAMP-specific 3',5'-cyclic phosphodiesterase 7B isoform X1 [K18436; EC 3.1.4.53]
Pde7a (100720311): high affinity cAMP-specific 3',5'-cyclic phosphodiesterase 7A [K18436; EC 3.1.4.53]
Pde8a (100302670): high affinity cAMP-specific and IBMX-insensitive 3',5'-cyclic phosphodiesterase 8A isoform X1 [K18437; EC 3.1.4.53]
Pde8b (100722693): high affinity cAMP-specific and IBMX-insensitive 3',5'-cyclic phosphodiesterase 8B isoform X1 [K18437; EC 3.1.4.53]
Pde10a (100527955): cAMP and cAMP-inhibited cGMP 3',5'-cyclic phosphodiesterase 10A [K18438; EC 3.1.4.17, 3.1.4.35]
Pde3a (100302667): cGMP-inhibited 3',5'-cyclic phosphodiesterase A [K19021; EC 3.1.4.17]
Prkcb (100717697): protein kinase C beta type [K19662; EC 2.7.11.13]
Prkcg (100733947): protein kinase C gamma type isoform X2 [K19663; EC 2.7.11.13]

This pathway is Morphine addiction - Cavia porcellus (domestic guinea pig).
KEGG pathway cpoc05032
Class: Human Diseases > Substance dependence
